Putrescine biosynthesis II

Organism: Trifolium pratense
Source: Plant Reactome R-TPR-1119304; GO: obsolete putrescine biosynthetic process from arginine (GO:0033388)

Inferred computationally, by protein orthology, from the curated rice pathway; names of forms and residue numbers follow that pathway's proteins.

Parent pathway: Amine and polyamine biosynthesis

Steps in order:

Step 1. Arginine decarboxylase
Inputs: L-Arg
Outputs: CO2 + AGM
Compartment: cytosol
Catalyst: Tp57577_TGAC_v2_gene7028, arginine decarboxylase activity (EC 4.1.1.19)
Where:
  L-Arg = L-argininium(1+)
  AGM = agmatinium(2+)
Leads to: step 2

Step 2. Agmatine deiminase
Inputs: AGM + H2O
Outputs: NH3 + N-Carbamoylputrescine
Compartment: cytosol
Catalyst: Tp57577_TGAC_v2_gene2028, agmatine deiminase activity (EC 3.5.3.12)
Leads to: step 3

Step 3. N-carbamoylputrescine amidase
Inputs: N-Carbamoylputrescine + H2O
Outputs: Putrescine + CO2 + NH3
Compartment: cytosol
Catalyst: LOC123897345, N-carbamoylputrescine amidase activity (EC 3.5.1.53)
Where:
  Putrescine = 1,4-butanediammonium
Leads on, in another pathway, to: Spermidine synthase (in Spermidine biosynthesis)

Participating genes (3): LOC123897345, Tp57577_TGAC_v2_gene2028, Tp57577_TGAC_v2_gene7028